A KEGG organism pathway
Organism: Couchioplanes caeruleus (Prokaryotes > Bacteria > Actinomycetota > Couchioplanes)
Genes are placed on KEGG's reference pathway by orthology. The organism may not use every step.

Genes
- rpoZ (COUCH_13450): DNA-directed RNA polymerase subunit omega [K03060; EC 2.7.7.6]

Name of this pathway: RNA polymerase - Couchioplanes caeruleus
KEGG pathway ccaz03020
Class: Genetic Information Processing > Transcription
